Pathway: Sulfur relay system - Palaeococcus pacificus
KEGG pathway ppac04122
Organism: Palaeococcus pacificus (Prokaryotes > Archaea > Methanobacteriota > Palaeococcus)
Projected from a reference pathway through KEGG orthologs, so not all of it need apply to this organism.
Class: Genetic Information Processing > Folding, sorting and degradation

Ubiquitin and ubiquitin-like proteins (Ubls) are signalling messengers that control many cellular functions, such as cell proliferation, apoptosis, and DNA repair. It is suggested that Ub-protein modification evolved from prokaryotic sulfurtransfer systems. Molybdenum cofactor (Moco) and thiamin are sulfur-containing cofactors whose biosynthesis includes a key sulfur transfer step that uses unique sulfur carrier proteins, MoaD and ThiS. Ubiquitin, MoaD, and ThiS are all structurally related proteins whose C-termini are activated through adenylation by homologous E1-like enzymes. s2T biosynthesis may share similar chemistry with Moco and thiamin synthesis. In Saccharomyces cerevisiae, Urm1 and Uba4 function as part of a ubl protein conjugation system, though they have sequence homology to bacterial sulfur-transfer enzymes and the ability to function in sulfur transfer.

Interactions and regulation (reference wiring, genes placed by orthology):
* PAP_00990 [moaD] group (PAP_00990 [moaD], PAP_01000 [moaD], PAP_08645 [moaD], PAP_09025 [moaD]) binds PAP_01005 [moeB]/PAP_06230 [moeB]/PAP_08905 [moeB].
* PAP_00990 [moaD] group activates PAP_01375 [MOCS2B].
* PAP_08965 [iscS] activates PAP_01005 [moeB]/PAP_06230 [moeB]/PAP_08905 [moeB].
* PAP_08965 [iscS] activates PAP_04880 [thiI]/PAP_04890 [thiI]/PAP_08900 [thiI].

Genes:
* PAP_08965: hypothetical protein [K04487; EC 2.8.1.7]
* PAP_01375: molybdenum cofactor biosynthesis protein MoaE [K03635; EC 2.8.1.12]
* PAP_07490: hypothetical protein [K03639; EC 4.1.99.22]
* PAP_00990: hypothetical protein [K03636]
* PAP_01000: hypothetical protein [K03636]
* PAP_08645: molybdopterin converting factor, subunit 1 [K03636]
* PAP_09025: hypothetical protein [K03636]
* PAP_01005: adenylyltransferase [K21029; EC 2.7.7.80]
* PAP_06230: hypothetical protein [K21029; EC 2.7.7.80]
* PAP_08905: molybdopterin biosynthesis protein MoeB [K21029; EC 2.7.7.80]
* PAP_02830: molybdenum cofactor biosynthesis protein MoaC [K03637; EC 4.6.1.17]
* PAP_06570: molybdopterin adenylyltransferase [K03638; EC 2.7.7.75]
* PAP_04880: hypothetical protein [K03151; EC 2.8.1.4]
* PAP_04890: thiamine biosynthesis protein ThiI [K03151; EC 2.8.1.4]
* PAP_08900: thiamin biosynthesis protein thiI [K03151; EC 2.8.1.4]
* PAP_07105: sulfur carrier protein ThiS [K03154]
